molybdenum cofactor (sulfide) biosynthesis

Organism: Solanum lycopersicum
Source: LycoCyc Gramene table (computationally predicted pathway/genome database)

Reactions in order:
1. MoO2-molybdopterin cofactor + L-cysteine + a reduced two electron carrier => thio-molybdenum cofactor + L-alanine + H2O + an oxidized electron carrier (EC 2.8.1.9; RXN-8351)
   enzyme: molybdenum cofactor sulfurase, encoded by SGN-U585257

Genes (1): SGN-U585257

Identifier: PWY-5963
Synonyms: molybdenum cofactor (sulfide) biosynthesis
Pathway class: Cofactor, Carrier, and Vitamin Biosynthesis
Linked pathways: MoO2-molybdopterin cofactor -> molybdopterin biosynthesis
Evidence in the reference record: experimental
References: PMID 11553608

Summary (from the reference record of this pathway):
General Background The transition element molybdenum (Mo) has been long known as an essential micronutrient across the kingdoms of plants, animals, fungi and bacteria. However, molybdate itself is catalytically inactive and, with the exception of bacterial nitrogenase, needs to be activated through complexation by a special cofactor. This molybdenum cofactor (moco) consists of a unique tricyclic pterin compound (molybdopterin) containing a Mo-binding and -coordinating dithiolene group. Moco finally binds to diverse apoproteins and confers activity to the resulting holoproteins ubiquitously involved in essential redox reactions in the global C-, N-, and S-cycles [PMID 11848841] [PMID 16307306]. Although molybdenum enzymes are found in all organism kingdoms only four enzymes have been reported in plants so far [PMID 12147719]. However, the importance of those enzymes is highlighted by the fact that unavailability of Mo, hence failure to complement the apoproteins with moco is lethal for the organism. Moco enzymes in plants are subdivided into two classes, assimilatory nitrate reductase (NADH) [PMID 3393528] and sulfite oxidase [PMID 11598126] originating from the dioxo-form of moco and xanthine dehydrogenase [PMID 14726515] and aldehyde oxidase / indole-3-acetaldehyde oxidase / abscisic aldehyde oxidase [PMID 11050171] that require the addition of a terminal inorganic sulfur to the Mo center (sulfo-form of moco) for enzymatic activity. The chemical nature and biosynthesis of moco has been investigated in detail in bacteria, e.g. [PMID 7836363, 8514783, 8514782, 1587808, 14761975]. The group of R.R. Mendel (TU Braunschweig) has considerably contributed to the corresponding research in plants which results have been summarized in several excellent reviews [PMID 16669776, 16784786, 12147719, 16234918, 9421926]. About This Pathway Plant enzymes such as aldehyde oxidase (AO) and xanthine dehydrogenase (XDH) depend on the sulfo-form of molybdenum cofactor (moco). The so called maturation of moco involves the addition of sulfur to the Mo center catalyzed by the moco sulfurase (ABA3) [PMID 11553608, 15561708]. This enzyme again is a two-domain protein that generates an enzyme-bound persulfide intermediate (ABA3-NifS domain) whereas the C-terminal domain is probably involved in recognizing target enzymes and posttranslational activation of ABA3 [PMID 11553608]. However, whether the sulfuration of moco is carried out before or after the insertion into the apoenzyme remains to be investigated.
